MapMan bin: Solute transport > carrier-mediated transport > CDF superfamily > CDF family > iron/zinc cation transporter (Fe/Zn-CDF)
Species: Phyllostachys edulis
Database: MapMan bin assignment (PLAZA 5.0)
Identifier: 24.2.9.2.1
Parent bin: Solute transport > carrier-mediated transport > CDF superfamily > CDF family

Genes assigned to this bin (1):
- PH02Gene28712
